Organism: Homo sapiens

Components:
1. ABHD2 (Monoacylglycerol lipase ABHD2, UniProt P08910)
2. MBOAT2 (Membrane-bound glycerophospholipid O-acyltransferase 2, UniProt Q6ZWT7)
3. MORC1 (MORC family CW-type zinc finger protein 1, UniProt Q86VD1)
4. LAMP5 (Lysosome-associated membrane glycoprotein 5, UniProt Q9UJQ1)
5. MORC2 (ATPase MORC2, UniProt Q9Y6X9)

hu.MAP: huMAP3_15346.1
Evidence: machine learning method evidence used in automatic assertion (ECO:0008004)

Complex: Predicted complex ABHD2-LAMP5-MBOAT2-MORC1 and others
Complex Portal accession: CPX-12403